Chorismate biosynthesis in Brevibacillus panacihumi W25

Class: Metabolic intermediate biosynthesis. Proteins placed by automatic annotation (unreviewed entries).

Sub-pathway: chorismate from D-erythrose 4-phosphate and phosphoenolpyruvate
Step 2 of 7: 3-dehydroquinate synthase (EC 4.2.3.4). Genes: aroB (T458_01665, V6MKQ7)
  7-phospho-2-dehydro-3-deoxy-D-arabino-heptonate = 3-dehydroquinate + phosphate [RHEA:21968]
Step 3 of 7: 3-dehydroquinate dehydratase (EC 4.2.1.10). Genes: aroQ (T458_18485, V6M3L6), aroQ (T458_02465, V6ML45)
  3-dehydroquinate = 3-dehydroshikimate + H2O [RHEA:21096]
Step 4 of 7: shikimate dehydrogenase (NADP(+)) (EC 1.1.1.25); quinate/shikimate dehydrogenase [NAD(P)(+)] (EC 1.1.1.282); quinate/shikimate dehydrogenase (NAD(+)) (EC 1.1.1.24). Genes: aroE (T458_03805, V6MEU7)
  shikimate + NADP(+) = 3-dehydroshikimate + NADPH + H(+) [RHEA:17737]
  L-quinate + NAD(+) = 3-dehydroquinate + NADH + H(+) [RHEA:22364]
  shikimate + NAD(+) = 3-dehydroshikimate + NADH + H(+) [RHEA:17741]
Step 5 of 7: shikimate kinase (EC 2.7.1.71). Genes: aroK (T458_18550, V6M4Y3)
  shikimate + ATP = 3-phosphoshikimate + ADP + H(+) [RHEA:13121]
Step 6 of 7: 3-phosphoshikimate 1-carboxyvinyltransferase (EC 2.5.1.19). Genes: aroA (T458_01610, V6MKP8)
  3-phosphoshikimate + phosphoenolpyruvate = 5-O-(1-carboxyvinyl)-3-phosphoshikimate + phosphate [RHEA:21256]
Step 7 of 7: chorismate synthase (EC 4.2.3.5). Genes: aroC (T458_27985, V6M1A1), aroC (T458_01670, V6MC12)
  5-O-(1-carboxyvinyl)-3-phosphoshikimate = chorismate + phosphate [RHEA:21020]
